Gamma-glutamyl cycle

Organism: Vigna radiata
Source: Plant Reactome R-VRA-1119342

Inferred computationally, by protein orthology, from the curated rice pathway; names of forms and residue numbers follow that pathway's proteins.

Parent pathway: Cofactor biosyntheses

Steps:

1. 5-oxoprolinase (ATP-hydrolysing)
Inputs: OPRO + H2O + ATP
Outputs: L-Glu + Pi + ADP
Location: cytosol
Enzyme or catalyst: LOC106775849, 5-oxoprolinase (ATP-hydrolyzing) activity (EC 3.5.2.9)
Where:
  OPRO = 5-oxo-L-prolinate
  L-Glu = L-glutamate(1-)

Participating genes (1): LOC106775849